Nucleotide excision repair - Aquibium oceanicum
KEGG pathway meso03420
Organism: Aquibium oceanicum (Prokaryotes > Bacteria > Alphaproteobacteria > Aquibium)
The steps and any description are KEGG's general ones. This genome's genes are matched to them by orthology.
Only part of this genome's gene assignments is listed here.
Class: Genetic Information Processing > Replication and repair

Nucleotide excision repair (NER) is a mechanism to recognize and repair bulky DNA damage caused by compounds, environmental carcinogens, and exposure to UV-light. In humans hereditary defects in the NER pathway are linked to at least three diseases: xeroderma pigmentosum (XP), Cockayne syndrome (CS), and trichothiodystrophy (TTD). The repair of damaged DNA involves at least 30 polypeptides within two different sub-pathways of NER known as transcription-coupled repair (TCR-NER) and global genome repair (GGR-NER). TCR refers to the expedited repair of lesions located in the actively transcribed strand of genes by RNA polymerase II (RNAP II). In GGR-NER the first step of damage recognition involves XPC-hHR23B complex together with XPE complex (in prokaryotes, uvrAB complex). The following steps of GGR-NER and TCR-NER are similar.

Genes
BSQ44_00550: hypothetical protein [K03657; EC 5.6.2.4]
